# Aminobenzoate degradation - Streptococcus constellatus subsp. pharyngis C232
KEGG pathway scon00627
Organism: Streptococcus constellatus subsp. pharyngis C232 (Prokaryotes > Bacteria > Bacilli > Streptococcus)
The steps and any description are KEGG's general ones. This genome's genes are matched to them by orthology.
Class: Metabolism > Xenobiotics biodegradation and metabolism

[Reactions]
  Benzoyl phosphate => Benzoate. Benzoyl phosphate + H2O <=> Benzoate + Orthophosphate (R01421, EC 3.6.1.7). Catalysed by acylphosphatase: acyP (SCRE_1457).
  3-Hydroxy-5-oxohexanoate => 3-Hydroxy-5-oxohexanoyl-CoA. 3-Hydroxy-5-oxohexanoate + Acetyl-CoA <=> 3-Hydroxy-5-oxohexanoyl-CoA + Acetate (R07832, EC 2.8.3.8). Catalysed by acetate CoA/acetoacetate CoA-transferase alpha subunit: ctfA (SCRE_0882); acetate CoA/acetoacetate CoA-transferase beta subunit: cftB (SCRE_0881).
